Vesicle trafficking > exocytic trafficking > secretory vesicle trafficking > ECHIDNA-YIP trafficking complex > component ECHIDNA
Punica granatum, MapMan bin assignment (PLAZA 5.0)

Identifier: 22.5.3.2.1
Parent bin: Vesicle trafficking > exocytic trafficking > secretory vesicle trafficking > ECHIDNA-YIP trafficking complex

Genes assigned to this bin (1):
- PGR083G1465
